One subsystem of EMBL GEMs Bacillus cecembensis DSM 21993, a genome-scale metabolic model of Bacillus cecembensis DSM 21993: 8 reactions and 12 genes.
The model file names no subsystems; reactions are grouped by the subsystem or pathway that their identifiers have in BiGG, VMH, KEGG or MetaCyc, so a group may be only a fragment of its pathway.

reaction | equation | compartment | EC | gene rule | PMID
Alanine racemase | L-Alanine ⇌ D-Alanine | cytosol | 5.1.1.1 | WP_057985929.1 | -
L-alanine transaminase | 2-Oxoglutarate + L-Alanine ⇌ L-Glutamate + Pyruvate | cytosol | 2.6.1.2 | WP_057990141.1 | -
Aspartate transaminase | 2-Oxoglutarate + L-Aspartate ⇌ L-Glutamate + Oxaloacetate | cytosol | 2.6.1.1 | WP_057982313.1 or WP_057985345.1 or WP_057986075.1 or WP_057987941.1 or WP_057989826.1 | -
E L-alanine-alpha-keto acid aminotransferase | L-Alanine + Oxaloacetate ⇌ L-Aspartate + Pyruvate | cytosol | 2.6.1.12 | WP_057985273.1 | -
Asparagine synthase (glutamine-hydrolysing) | L-Aspartate + ATP + L-Glutamine + H2O → AMP + L-Asparagine + L-Glutamate + H+ + Diphosphate | cytosol | 6.3.5.4 | WP_057990086.1 | -
L-asparaginase | L-Asparagine + H2O → L-Aspartate + Ammonium | cytosol | 3.5.1.38 | WP_057982196.1 | -
L-aspartate oxidase | L-Aspartate + H2O + O2 → Hydrogen peroxide + Ammonium + Oxaloacetate | cytosol | 1.4.3.2 | WP_057985567.1 | -
L-aspartase | L-Aspartate → Fumarate + Ammonium | cytosol | 4.3.1.1 | WP_057983026.1 | -

Subsystem: Alanine and Aspartate Metabolism